EMBL GEMs Granulicella tundricola MP5ACTX9: Lysine metabolism
Organism: Granulicella tundricola MP5ACTX9
6 reactions and 5 genes.
The model file names no subsystems; reactions are grouped by the subsystem or pathway that their identifiers have in BiGG, VMH, KEGG or MetaCyc, so a group may be only a fragment of its pathway.

reaction | equation | compartment | EC | gene rule | PMID
LYSMO: Lysine oxygenase | L-Lysine + O2 => CO2 + H+ + H2O + 5-Aminopentanamide | cytosol | 1.13.12.2 | WP_013581240.1 | -
APENTAMAH | H2O + 5-Aminopentanamide => 5-Aminopentanoate + Ammonia | cytosol | 3.5.1.30 | - | -
APTNAT: 5-aminopentanoate:2-oxoglutarate aminotransferase | 2-Oxoglutarate + 5-Aminopentanoate <=> L-Glutamate + 5-Oxopentanoate | cytosol | 2.6.1.48 | - | -
OXPTNDH: Glutarate-semialdehyde:NAD+ oxidoreductase | H2O + Nicotinamide adenine dinucleotide + 5-Oxopentanoate => 2 H+ + Nicotinamide adenine dinucleotide - reduced + Glutarate | cytosol | 1.2.1.20 | WP_013573091.1 or WP_013579133.1 or WP_013581214.1 | -
GLCOAS: Glutaryl-CoA synthetase | ATP + Coenzyme A + Glutarate => ADP + Phosphate + Glutaryl-CoA | cytosol | 6.2.1.6 | WP_013581550.1 | -
GLUTCOADHc: Glutaryl-CoA dehydrogenase (citosol) | Flavin adenine dinucleotide oxidized + H+ + Glutaryl-CoA => Crotonoyl-CoA + CO2 + Flavin adenine dinucleotide reduced | cytosol | 1.3.99.7 | - | -